Phenylalanine metabolism - Megasphaera stantonii
KEGG pathway meg00360
Organism: Megasphaera stantonii (Prokaryotes > Bacteria > other Bacillota > Megasphaera)
The steps and any description are KEGG's general ones. This genome's genes are matched to them by orthology.
Class: Metabolism > Amino acid metabolism

Reactions
  4-Hydroxy-2-oxopentanoate => Acetaldehyde. Acetaldehyde + Pyruvate <=> 4-Hydroxy-2-oxopentanoate (R00750, EC 4.1.3.39). Catalysed by 4-hydroxy 2-oxovalerate aldolase: DKB62_05200.
  (3S)-3-Hydroxyadipyl-CoA => 3-Oxoadipyl-CoA. (3S)-3-Hydroxyadipyl-CoA + NAD+ <=> 3-Oxoadipyl-CoA + NADH + H+ (R06941, EC 1.1.1.157). Catalysed by 3-hydroxybutyryl-CoA dehydrogenase: DKB62_11840.
  Phenylpyruvate <=> L-Phenylalanine. L-Phenylalanine + 2-Oxoglutarate <=> Phenylpyruvate + L-Glutamate (R00694, EC 2.6.1.1, 2.6.1.57, 2.6.1.9). Catalysed by histidinol-phosphate aminotransferase: hisC (DKB62_08080), DKB62_07130; aromatic-amino-acid transaminase: DKB62_05295, DKB62_03355; aspartate aminotransferase: DKB62_10370.
